Ascorbate and aldarate metabolism in Eisenbergiella massiliensis (metagenomic species pangenome msp_0018)
Subsystem of Gut microbiome atlas model msp_0018, a genome-scale metabolic model of Eisenbergiella massiliensis (metagenomic species pangenome msp_0018). It holds 7 reactions.
The model file names no subsystems; reactions are grouped by the subsystem or pathway that their identifiers have in BiGG, VMH, KEGG or MetaCyc, so a group may be only a fragment of its pathway.

1. L-Ascorbate:oxygen oxidoreductase, EC 1.10.3.3
   O2 + 2 L-Ascorbate + 2 H+ -> 2 H2O + 2 Dehydroascorbate  (cytosol)

2. 5-Dehydro-4-deoxy-D-glucarate tartronate-semialdehyde-lyase, EC 4.1.2.20
   5-Dehydro-4-deoxy-D-glucarate <-> Pyruvate + Tartronate semialdehyde  (cytosol)

3. rxn02346, EC 4.1.2.20
   Pyruvate + Tartronate semialdehyde <-> 2-Dehydro-3-deoxy-D-glucarate  (cytosol)

4. D-Glucuronolactone:NAD+ oxidoreductase, EC 1.2.1.3
   2 H2O + NAD + Glucurone -> NADH + 3 H+ + D-Glucarate  (cytosol)

5. rxn07486, EC 2.7.1.69
   L-Ascorbate + H+ + Protein N-pros-phosphohistidine -> Protein histidine + L-Ascorbate 6-phosphate  (cytosol)

6. rxn07489, EC 3.1.3.-
   H2O + L-Galactose 1-phosphate -> Phosphate + H+ + L-Galactose  (cytosol)

7. rxn07490, EC 1.1.1.122
   NAD + L-Galactose <-> NADH + H+ + L-Galactono-1,4-lactone  (cytosol)